Cyclopropane Fatty Acid (CFA) Biosynthesis (SMP0329318, PW335012)

Organism: Veillonella dispar ATCC 17748
Category: Metabolite Pathway / Metabolic
Propagated by homology from SMP0002121

Description
Cyclopropane fatty acids (CFA) are synthesized by the modification of an unsaturated bond of acyl chains of phospholipid bilayers by methylenation via cyclopropane fatty acyl phospholipid synthase. CFA phospholipid synthase is a unique enzyme in that it acts on the nonpolar part of the phospholipids. The bond that is modified is about nine to eleven carbon atoms from the glycerol backbone. S-adenosyl-L-methionine donates a methylene group to the cis double bond of the unsaturated fatty acid. CFA synthase acts on phosphatidylethanolamine, phosphatidylglycerol and phosphatidylcholine. Cyclopropane fatty acids in the cytoplasmic membrane protect cells from ethanol, high osmotic pressure and other environmental stressors.

Proteins
Cyclopropane-fatty-acyl-phospholipid synthase

Genes in the diagram
VEIDISOL_01878

Compounds and other labels in the diagram
a [phospholipid] cyclopropane fatty acid; a [phospholipid] olefinic fatty acid; Hydrogen Ion; S-Adenosylhomocysteine; S-Adenosylmethionine